Sucrose metabolism in Actinobacillus lignieresii

Class: Glycan biosynthesis. Proteins placed by automatic annotation (unreviewed entries).

Other members. Genes: scrB (NCTC4191_02249, A0A380U5Q1)
